Pathway: Arginine and proline metabolism - Noviherbaspirillum sp. UKPF54
KEGG pathway nok00330
Organism: Noviherbaspirillum sp. UKPF54 (Prokaryotes > Bacteria > Betaproteobacteria > Noviherbaspirillum)
Projected from a reference pathway through KEGG orthologs, so not all of it need apply to this organism.
Class: Metabolism > Amino acid metabolism

[Proline biosynthesis, glutamate => proline (module M00015, complete in this genome)]
1. L-Glutamate => L-Glutamyl 5-phosphate. ATP + L-Glutamate <=> ADP + L-Glutamyl 5-phosphate (R00239, EC 2.7.2.11). Catalysed by glutamate 5-kinase: FAY22_13680.
2. L-Glutamyl 5-phosphate => L-Glutamate 5-semialdehyde. L-Glutamate 5-semialdehyde + Orthophosphate + NADP+ <=> L-Glutamyl 5-phosphate + NADPH + H+ (R03313, EC 1.2.1.41). Catalysed by glutamate-5-semialdehyde dehydrogenase: FAY22_13125.
3. L-Glutamate 5-semialdehyde <=> (S)-1-Pyrroline-5-carboxylate. L-Glutamate 5-semialdehyde <=> (S)-1-Pyrroline-5-carboxylate + H2O (R03314). Non-enzymatic.
4. (S)-1-Pyrroline-5-carboxylate <=> L-Proline. L-Proline + NADP+ <=> (S)-1-Pyrroline-5-carboxylate + NADPH + H+ (R01251, EC 1.5.1.2). Catalysed by pyrroline-5-carboxylate reductase: FAY22_21805.

[Proline degradation, proline => glutamate (module M00970, complete in this genome)]
1. L-Proline => (S)-1-Pyrroline-5-carboxylate. L-Proline + Quinone <=> (S)-1-Pyrroline-5-carboxylate + Hydroquinone (R01253, EC 1.5.5.2). Catalysed by RHH-type transcriptional regulator, proline utilization regulon repressor / proline dehydrogenase / delta 1-pyrroline-5-carboxylate dehydrogenase: putA (FAY22_18705).
2. (S)-1-Pyrroline-5-carboxylate <=> L-Glutamate 5-semialdehyde. L-Glutamate 5-semialdehyde <=> (S)-1-Pyrroline-5-carboxylate + H2O (R03314). Non-enzymatic.
3. L-Glutamate 5-semialdehyde => L-Glutamate. L-Glutamate 5-semialdehyde + NADP+ + H2O <=> L-Glutamate + NADPH + H+ (R13148, EC 1.2.1.88). Catalysed by RHH-type transcriptional regulator, proline utilization regulon repressor / proline dehydrogenase / delta 1-pyrroline-5-carboxylate dehydrogenase: putA.

[Polyamine biosynthesis, arginine => agmatine => putrescine => spermidine (module M00133, partly present)]
1. L-Arginine => Agmatine. L-Arginine <=> Agmatine + CO2 (R00566, EC 4.1.1.19). Catalysed by arginine decarboxylase: FAY22_04705.
2. Agmatine => Putrescine. Reaction R01157. No gene is listed for this step.
3. New starting compound: S-Adenosyl-L-methionine => S-Adenosylmethioninamine. Reaction R00178. No gene is listed for this step.
4. S-Adenosylmethioninamine + Putrescine => Spermidine. S-Adenosylmethioninamine + Putrescine <=> 5'-Methylthioadenosine + Spermidine (R01920, EC 2.5.1.16). Catalysed by spermidine synthase: FAY22_07815.

[Further reactions]
- N4-Acetylaminobutanal => 4-Acetamidobutanoate. N4-Acetylaminobutanal + NAD+ + H2O <=> 4-Acetamidobutanoate + NADH + H+ (R05050, EC 1.2.1.3). Catalysed by aldehyde dehydrogenase (NAD+): FAY22_19525, FAY22_17185.
- gamma-L-Glutamylputrescine => gamma-Glutamyl-gamma-aminobutyraldehyde. gamma-L-Glutamylputrescine + H2O + Oxygen <=> gamma-Glutamyl-gamma-aminobutyraldehyde + Ammonia + Hydrogen peroxide (R07415, EC 1.4.3.-). Catalysed by gamma-glutamylputrescine oxidase: FAY22_19575.
- (S)-1-Pyrroline-5-carboxylate <=> L-Proline. L-Proline + NAD+ <=> (S)-1-Pyrroline-5-carboxylate + NADH + H+ (R01248, EC 1.5.1.2). Catalysed by pyrroline-5-carboxylate reductase: FAY22_21805.
- L-Arginine => L-Ornithine. L-Arginine + H2O <=> L-Ornithine + Urea (R00551, EC 3.5.3.1). Catalysed by arginase: rocF (FAY22_04190).
- 4-Aminobutyraldehyde => 4-Aminobutanoate. 4-Aminobutyraldehyde + NADP+ + H2O <=> 4-Aminobutanoate + NADPH + H+ (R01986, EC 1.2.1.3). Catalysed by aldehyde dehydrogenase (NAD+): FAY22_19525, FAY22_17185.
- 4-Aminobutyraldehyde => 4-Aminobutanoate. 4-Aminobutyraldehyde + NAD+ + H2O <=> 4-Aminobutanoate + NADH + H+ (R02549, EC 1.2.1.3). Catalysed by aldehyde dehydrogenase (NAD+): FAY22_19525, FAY22_17185.
- Putrescine => N-Acetylputrescine. Acetyl-CoA + Putrescine <=> CoA + N-Acetylputrescine (R01154, EC 2.3.1.57). Catalysed by diamine N-acetyltransferase: speG (FAY22_20020).
- Creatinine => N-Methylhydantoin. Creatinine + H2O <=> N-Methylhydantoin + Ammonia (R02922, EC 3.5.4.21). Catalysed by cytosine/creatinine deaminase: FAY22_19970.
- L-Glutamate 5-semialdehyde => L-Glutamate. L-Glutamate 5-semialdehyde + NAD+ + H2O <=> L-Glutamate + NADH + H+ (R00245, EC 1.2.1.88). Catalysed by RHH-type transcriptional regulator, proline utilization regulon repressor / proline dehydrogenase / delta 1-pyrroline-5-carboxylate dehydrogenase: putA.
- (S)-1-Pyrroline-5-carboxylate => L-Glutamate. (S)-1-Pyrroline-5-carboxylate + NAD+ + 2 H2O <=> L-Glutamate + NADH + H+ (R00707, EC 1.2.1.88). Catalysed by RHH-type transcriptional regulator, proline utilization regulon repressor / proline dehydrogenase / delta 1-pyrroline-5-carboxylate dehydrogenase: putA.
- L-Proline => Hydroxyproline. L-Proline + 2-Oxoglutarate + Oxygen <=> Hydroxyproline + Succinate + CO2 (R01252, EC 1.14.11.2). Catalysed by prolyl 4-hydroxylase: FAY22_08405.
- L-1-Pyrroline-3-hydroxy-5-carboxylate => Hydroxyproline. Hydroxyproline + NAD+ <=> L-1-Pyrroline-3-hydroxy-5-carboxylate + NADH + H+ (R03291, EC 1.5.1.2). Catalysed by pyrroline-5-carboxylate reductase: FAY22_21805.
- L-1-Pyrroline-3-hydroxy-5-carboxylate => Hydroxyproline. Hydroxyproline + NADP+ <=> L-1-Pyrroline-3-hydroxy-5-carboxylate + NADPH + H+ (R03293, EC 1.5.1.2). Catalysed by pyrroline-5-carboxylate reductase: FAY22_21805.
- L-4-Hydroxyglutamate semialdehyde => L-erythro-4-Hydroxyglutamate. L-erythro-4-Hydroxyglutamate + NADH + H+ <=> L-4-Hydroxyglutamate semialdehyde + NAD+ + H2O (R05051, EC 1.2.1.88). Catalysed by RHH-type transcriptional regulator, proline utilization regulon repressor / proline dehydrogenase / delta 1-pyrroline-5-carboxylate dehydrogenase: putA.
- L-erythro-4-Hydroxyglutamate => (4R)-4-Hydroxy-2-oxoglutarate. D-Aspartate + (4R)-4-Hydroxy-2-oxoglutarate <=> Oxaloacetate + L-erythro-4-Hydroxyglutamate (R05053, EC 2.6.1.21). Catalysed by D-alanine transaminase: FAY22_15165.
- L-1-Pyrroline-3-hydroxy-5-carboxylate => L-erythro-4-Hydroxyglutamate. L-1-Pyrroline-3-hydroxy-5-carboxylate + NAD+ + 2 H2O <=> L-erythro-4-Hydroxyglutamate + NADH + H+ (R04444, EC 1.2.1.88). Catalysed by RHH-type transcriptional regulator, proline utilization regulon repressor / proline dehydrogenase / delta 1-pyrroline-5-carboxylate dehydrogenase: putA.
- L-1-Pyrroline-3-hydroxy-5-carboxylate => L-erythro-4-Hydroxyglutamate. L-1-Pyrroline-3-hydroxy-5-carboxylate + NADP+ + 2 H2O <=> L-erythro-4-Hydroxyglutamate + NADPH + H+ (R04445, EC 1.2.1.88). Catalysed by RHH-type transcriptional regulator, proline utilization regulon repressor / proline dehydrogenase / delta 1-pyrroline-5-carboxylate dehydrogenase: putA.
- 1-Pyrroline-2-carboxylate => L-Proline. L-Proline + NAD+ <=> 1-Pyrroline-2-carboxylate + NADH + H+ (R01246, EC 1.5.1.1). Catalysed by 1-piperideine-2-carboxylate/1-pyrroline-2-carboxylate reductase [NAD(P)H]: FAY22_03770.
- 1-Pyrroline-2-carboxylate => L-Proline. L-Proline + NADP+ <=> 1-Pyrroline-2-carboxylate + NADPH + H+ (R01249, EC 1.5.1.1). Catalysed by 1-piperideine-2-carboxylate/1-pyrroline-2-carboxylate reductase [NAD(P)H]: FAY22_03770.
- L-Ornithine <=> L-Proline. L-Ornithine <=> L-Proline + Ammonia (R00671, EC 4.3.1.12). Catalysed by ornithine cyclodeaminase: FAY22_04195.
- Peptide => L-Proline. Peptide + H2O <=> L-Proline + Peptide (R00135, EC 3.4.11.5). Catalysed by proline iminopeptidase: pip (FAY22_02700), pip (FAY22_19075).

[Modules complete in this genome]
- Proline biosynthesis, glutamate => proline (M00015)
- Proline degradation, proline => glutamate (M00970)
